Enzyme classification > EC_1 oxidoreductases
Salvia bowleyana, MapMan bin assignment (PLAZA 5.0)

Identifier: 50.1
Parent bin: Enzyme classification
Child terms with annotated genes: Enzyme classification > EC_1 oxidoreductases > EC_1.1 oxidoreductase acting on CH-OH group of donor (103); Enzyme classification > EC_1 oxidoreductases > EC_1.10 oxidoreductase acting on diphenol or related substance as donor (78); Enzyme classification > EC_1 oxidoreductases > EC_1.13 oxidoreductase acting on single donor with incorporation of molecular oxygen (oxygenase) (5); Enzyme classification > EC_1 oxidoreductases > EC_1.14 oxidoreductase acting on paired donor with incorporation or reduction of molecular oxygen (366); Enzyme classification > EC_1 oxidoreductases > EC_1.18 oxidoreductase acting on iron-sulfur protein as donor (2); Enzyme classification > EC_1 oxidoreductases > EC_1.2 oxidoreductase acting on aldehyde or oxo group of donor (9); Enzyme classification > EC_1 oxidoreductases > EC_1.3 oxidoreductase acting on CH-CH group of donor (30); Enzyme classification > EC_1 oxidoreductases > EC_1.4 oxidoreductase acting on CH-NH2 group of donor (4); Enzyme classification > EC_1 oxidoreductases > EC_1.5 oxidoreductase acting on CH-NH group of donor (1); Enzyme classification > EC_1 oxidoreductases > EC_1.8 oxidoreductase acting on sulfur group of donor (2)

Enzyme classification > EC_1 oxidoreductases > EC_1.1 oxidoreductase acting on CH-OH group of donor (103):
- SalBow1G0613
- SalBow1G2817
- SalBow1G2967
- SalBow1G3962
- SalBow1G6759
- SalBow1G7035
- SalBow1G7382
- SalBow1G8231
- SalBow2G0793
- SalBow2G0854
- SalBow2G1928
- SalBow2G2433
- SalBow2G2658
- SalBow3G0106
- SalBow3G0161
- SalBow3G0332
- SalBow3G0537
- SalBow3G0592
- SalBow3G0723
- SalBow3G0805
- SalBow3G1125
- SalBow3G1329
- SalBow3G2674
- SalBow3G2877
- SalBow3G3131
- SalBow3G3183
- SalBow3G3450
- SalBow3G3729
- SalBow3G3777
- SalBow3G3859
- SalBow3G4060
- SalBow3G4497
- SalBow5G0267
- SalBow5G0403
- SalBow5G0678
- SalBow5G1020
- SalBow5G1068
- SalBow5G1175
- SalBow5G1321
- SalBow5G1615
- SalBow5G1888
- SalBow5G2034
- SalBow5G2320
- SalBow5G2372
- SalBow5G2406
- SalBow5G2438
- SalBow5G2464
- SalBow5G2702
- SalBow5G3223
- SalBow5G3362
- SalBow5G3440
- SalBow5G3811
- SalBow5G4106
- SalBow5G4748
- SalBow5G5399
- SalBow6G0020
- SalBow6G0806
- SalBow6G1791
- SalBow6G2012
- SalBow6G4113
- SalBow6G4526
- SalBow6G5210
- SalBow6G5230
- SalBow6G5779
- SalBow6G6240
- SalBow7G0483
- SalBow7G0492
- SalBow7G0608
- SalBow7G1358
- SalBow7G2203
- SalBow7G2586
- SalBow7G3124
- SalBow7G3332
- SalBow7G3967
- SalBow7G4078
- SalBow7G4135
- SalBow7G4323
- SalBow8G0064
- SalBow8G0222
- SalBow8G0461
- SalBow8G1148
- SalBow8G1154
- SalBow8G1449
- SalBow8G1703
- SalBow8G1807
- SalBow8G1927
- SalBow8G2477
- SalBow8G2559
- SalBow8G2646
- SalBow8G2707
- SalBow8G3241
- SalBow8G3264
- SalBow8G3405
- SalBow8G3521
- SalBow8G3588
- SalBow8G4100
- SalBow8G4210
- SalBow8G4370
- SalBow8G4700
- SalBow8G4895
- SalBow8G5229
- SalBow8G5268
- SalBow8G5390

Enzyme classification > EC_1 oxidoreductases > EC_1.10 oxidoreductase acting on diphenol or related substance as donor (78):
- SalBow8G0166
- SalBow7G3543
- SalBow2G2672
- SalBow1G5052
- SalBow6G4179
- SalBow2G2651
- SalBow3G4626
- SalBow7G3800
- SalBow6G2066
- SalBow3G3058
- SalBow6G1180
- SalBow3G1124
- SalBow6G2113
- SalBow4G2977
- SalBow6G0560
- SalBow1G8300
- SalBow7G4431
- SalBow3G3818
- SalBow3G1816
- SalBow5G2434
- SalBow1G2090
- SalBow6G0590
- SalBow6G5874
- SalBow6G2759
- SalBow3G1460
- SalBow7G1422
- SalBow1G3144
- SalBow8G2048
- SalBow1G4093
- SalBow3G3393
- SalBow6G7067
- SalBow5G2950
- SalBow6G0414
- SalBow5G0053
- SalBow1G8725
- SalBow6G1674
- SalBow6G4144
- SalBow6G3406
- SalBow6G5810
- SalBow6G0134
- SalBow5G2905
- SalBow7G2596
- SalBow6G5530
- SalBow1G8513
- SalBow6G6234
- SalBow1G6121
- SalBow2G3133
- SalBow6G0810
- SalBow2G1031
- SalBow6G4920
- SalBow1G2246
- SalBow6G1067
- SalBow6G1028
- SalBow5G0073
- SalBow1G0909
- SalBow1G8686
- SalBow3G1057
- SalBow7G2605
- SalBow6G4134
- SalBow8G4352
- SalBow6G1995
- SalBow1G7860
- SalBow6G7150
- SalBow3G2327
- SalBow3G1628
- SalBow1G1765
- SalBow6G3221
- SalBow1G4493
- SalBow1G4745
- SalBow2G1909
- SalBow6G7246
- SalBow7G3243
- SalBow3G1386
- SalBow6G1097
- SalBow3G2331
- SalBow6G0966
- SalBow3G1120
- SalBow3G1977

Enzyme classification > EC_1 oxidoreductases > EC_1.13 oxidoreductase acting on single donor with incorporation of molecular oxygen (oxygenase) (5):
SalBow2G2065, SalBow2G2199, SalBow8G1888, SalBow8G3581, SalBow8G4414

Enzyme classification > EC_1 oxidoreductases > EC_1.14 oxidoreductase acting on paired donor with incorporation or reduction of molecular oxygen (366):
SalBow4G1843, SalBow6G2754, SalBow6G1578, SalBow8G1802, SalBow6G4475, SalBow6G5241, SalBow5G4182, SalBow7G2175, SalBow6G1614, SalBow7G4488, SalBow8G3888, SalBow7G1784, SalBow1G0571, SalBow7G0103, SalBow8G1389, SalBow1G1507, SalBow3G4049, SalBow3G2686, SalBow8G1181, SalBow3G4383, SalBow7G0430, SalBow6G0435, SalBow6G5417, SalBow6G3170, SalBow7G1313,
SalBow4G0881, SalBow3G2947, SalBow7G2960, SalBow8G4288, SalBow6G7230, SalBow6G6470, SalBow8G1391, SalBow6G3213, SalBow4G0816, SalBow6G0034, SalBow8G4263, SalBow8G2757, SalBow6G7148, SalBow1G6684, SalBow2G1972, SalBow2G1363, SalBow6G6524, SalBow6G6374, SalBow6G2805, SalBow7G1020, SalBow6G5181, SalBow4G3174, SalBow6G4806, SalBow2G2437, SalBow6G6053,
SalBow7G0847, SalBow2G0411, SalBow7G1723, SalBow5G1687, SalBow1G4573, SalBow6G2328, SalBow5G2098, SalBow8G3117, SalBow1G8608, SalBow5G1873, SalBow5G5673, SalBow8G1422, SalBow6G1203, SalBow3G4529, SalBow5G1723, SalBow6G5414, SalBow8G1499, SalBow7G1174, SalBow3G1255, SalBow1G4046, SalBow5G0691, SalBow8G5280, SalBow3G0816, SalBow7G1780, SalBow6G1863,
SalBow3G3609, SalBow5G0862, SalBow5G1639, SalBow3G0623, SalBow3G1056, SalBow4G2658, SalBow8G1037, SalBow3G0706, SalBow2G1552, SalBow8G2809, SalBow7G0344, SalBow7G2734, SalBow8G4077, SalBow4G1377, SalBow2G2066, SalBow2G1440, SalBow3G2330, SalBow3G1298, SalBow6G3539, SalBow4G1642, SalBow7G1361, SalBow7G3139, SalBow5G0565, SalBow2G1538, SalBow1G6663,
SalBow7G2381, SalBow8G0599, SalBow7G4089, SalBow2G1014, SalBow2G1782, SalBow7G1426, SalBow7G4848, SalBow1G6756, SalBow1G2313, SalBow6G6866, SalBow4G1310, SalBow1G6978, SalBow4G2711, SalBow8G3938, SalBow8G3905, SalBow6G5581, SalBow7G1143, SalBow8G0084, SalBow3G1947, SalBow2G1068, SalBow3G0514, SalBow3G1533, SalBow8G2980, SalBow7G4475, SalBow4G0654,
SalBow6G3619, SalBow6G3363, SalBow3G4317, SalBow5G5610, SalBow7G1094, SalBow1G7099, SalBow7G4486, SalBow5G5745, SalBow6G5201, SalBow5G2782, SalBow2G3606, SalBow5G3954, SalBow6G2983, SalBow1G4249, SalBow7G2573, SalBow4G1312, SalBow1G3132, SalBow3G2690, SalBow7G3925, SalBow1G2148, SalBow8G0194, SalBow5G3460, SalBow4G0475, SalBow8G1241, SalBow3G2026,
SalBow6G1051, SalBow3G1136, SalBow3G3974, SalBow5G3301, SalBow1G6013, SalBow3G3345, SalBow7G0746, SalBow3G4492, SalBow8G2845, SalBow1G3549, SalBow4G0054, SalBow7G0491, SalBow1G8553, SalBow6G2516, SalBow5G2967, SalBow4G1327, SalBow3G3744, SalBow8G3009, SalBow4G3178, SalBow6G3779, SalBow5G3502, SalBow7G4173, SalBow3G0775, SalBow3G4481, SalBow6G4924,
SalBow8G2133, SalBow4G2918, SalBow2G1163, SalBow4G2134, SalBow3G3905, SalBow5G4089, SalBow8G5001, SalBow6G5342, SalBow6G4188, SalBow6G3247, SalBow7G1069, SalBow7G3000, SalBow7G1777, SalBow2G2690, SalBow5G2467, SalBow4G0388, SalBow2G2307, SalBow7G4392, SalBow6G6468, SalBow7G1740, SalBow1G6628, SalBow8G2203, SalBow1G8257, SalBow7G3018, SalBow5G3348,
SalBow2G2622, SalBow7G2334, SalBow6G4572, SalBow7G2210, SalBow5G5741, SalBow7G4458, SalBow7G0743, SalBow7G2256, SalBow3G2599, SalBow7G3324, SalBow3G0872, SalBow6G5376, SalBow7G3118, SalBow4G0157, SalBow1G5098, SalBow4G1986, SalBow3G4273, SalBow7G0827, SalBow2G0346, SalBow6G5930, SalBow4G2302, SalBow2G0848, SalBow5G3258, SalBow1G1171, SalBow1G1051,
SalBow7G2705, SalBow7G0696, SalBow8G2236, SalBow8G2410, SalBow2G2212, SalBow3G0866, SalBow6G3708, SalBow4G0821, SalBow7G1231, SalBow6G0824, SalBow7G2158, SalBow5G5695, SalBow7G1405, SalBow3G2677, SalBow4G2858, SalBow3G2493, SalBow6G1838, SalBow5G5704, SalBow8G1697, SalBow5G0184, SalBow7G1660, SalBow3G3436, SalBow4G2291, SalBow6G6531, SalBow7G3119,
SalBow8G5605, SalBow5G1995, SalBow7G2924, SalBow5G3443, SalBow4G1767, SalBow2G3256, SalBow4G0053, SalBow4G0564, SalBow6G2701, SalBow7G4378, SalBow7G2850, SalBow7G3461, SalBow2G2744, SalBow4G1443, SalBow5G3700, SalBow6G0033, SalBow6G0644, SalBow6G1668, SalBow7G0440, SalBow5G1286, SalBow6G1967, SalBow4G0376, SalBow4G1171, SalBow5G4988, SalBow1G8005,
SalBow7G2675, SalBow7G2989, SalBow6G1529, SalBow5G0845, SalBow7G2432, SalBow6G7099, SalBow1G3043, SalBow4G1321, SalBow2G2760, SalBow3G0916, SalBow3G3046, SalBow6G6114, SalBow8G5126, SalBow8G0596, SalBow5G0289, SalBow4G3341, SalBow5G4449, SalBow5G1066, SalBow5G0964, SalBow7G3659, SalBow4G0023, SalBow6G3879, SalBow3G2486, SalBow5G3638, SalBow5G2127,
SalBow2G0455, SalBow7G4476, SalBow4G1281, SalBow6G1802, SalBow8G5589, SalBow8G4729, SalBow3G0145, SalBow8G0033, SalBow5G3421, SalBow6G4326, SalBow1G0761, SalBow1G8497, SalBow3G1507, SalBow6G5096, SalBow8G2737, SalBow2G0931, SalBow4G3270, SalBow5G0587, SalBow7G3267, SalBow6G6981, SalBow6G1166, SalBow3G4183, SalBow7G1436, SalBow8G1869, SalBow1G2828,
SalBow3G1389, SalBow8G1710, SalBow8G3431, SalBow7G3169, SalBow2G1651, SalBow7G3008, SalBow7G3572, SalBow2G3583, SalBow6G6923, SalBow8G4804, SalBow6G3454, SalBow2G0908, SalBow4G2878, SalBow4G1385, SalBow2G2521, SalBow3G3802, SalBow5G3134, SalBow3G4599, SalBow6G0021, SalBow3G2054, SalBow7G1982, SalBow5G3828, SalBow1G4388, SalBow6G0172, SalBow5G4559,
SalBow7G1565, SalBow8G3498, SalBow8G4851, SalBow7G1500, SalBow4G2597, SalBow8G4022, SalBow6G3540, SalBow1G7337, SalBow1G0511, SalBow6G3659, SalBow8G5475, SalBow4G3238, SalBow6G1659, SalBow6G4006, SalBow1G7750, SalBow8G0148

Enzyme classification > EC_1 oxidoreductases > EC_1.18 oxidoreductase acting on iron-sulfur protein as donor (2):
- SalBow4G0957
- SalBow7G0308

Enzyme classification > EC_1 oxidoreductases > EC_1.2 oxidoreductase acting on aldehyde or oxo group of donor (9):
SalBow2G0380, SalBow5G1106, SalBow5G5691, SalBow7G4860, SalBow8G0624, SalBow8G1421, SalBow8G2782, SalBow8G3664, SalBow8G4942

Enzyme classification > EC_1 oxidoreductases > EC_1.3 oxidoreductase acting on CH-CH group of donor (30):
SalBow1G0436 SalBow1G1229 SalBow2G0183 SalBow2G0726 SalBow3G1204 SalBow3G1454 SalBow3G1539 SalBow3G1776 SalBow3G3768 SalBow4G0813 SalBow4G1562 SalBow4G3157 SalBow6G1163 SalBow6G2555 SalBow6G2903 SalBow6G4544 SalBow6G4801 SalBow6G5442 SalBow6G6049 SalBow7G0246 SalBow7G0615 SalBow7G1073 SalBow7G2414 SalBow7G2512 SalBow7G2980
SalBow7G3602 SalBow7G4320 SalBow7G4766 SalBow8G3643 SalBow8G3959

Enzyme classification > EC_1 oxidoreductases > EC_1.4 oxidoreductase acting on CH-NH2 group of donor (4):
SalBow5G0048 SalBow5G1317 SalBow5G2478 SalBow6G0400

Enzyme classification > EC_1 oxidoreductases > EC_1.5 oxidoreductase acting on CH-NH group of donor (1):
SalBow8G5039

Enzyme classification > EC_1 oxidoreductases > EC_1.8 oxidoreductase acting on sulfur group of donor (2):
- SalBow8G4543
- SalBow3G3053
